Pathway: Xylene degradation - Xanthomonas euroxanthea
KEGG pathway xeu00622
Organism: Xanthomonas euroxanthea (Prokaryotes > Bacteria > other Gammaproteobacteria > Xanthomonas)
The steps and any description are KEGG's general ones. This genome's genes are matched to them by orthology.
Only part of this genome's gene assignments is listed here.
Class: Metabolism > Xenobiotics biodegradation and metabolism

## Reactions
  p-Tolualdehyde => Toluate. p-Tolualdehyde + NADP+ + H2O <=> Toluate + NADPH + H+ (R05289, EC 1.2.1.28). Catalysed by benzaldehyde dehydrogenase (NAD): XSP_000363.
  2-Methylbenzaldehyde => o-Toluate. 2-Methylbenzaldehyde + NADP+ + H2O <=> o-Toluate + NADPH + H+ (R05663, EC 1.2.1.28). Catalysed by benzaldehyde dehydrogenase (NAD): XSP_000363.
  3-Methylbenzaldehyde => m-Methylbenzoate. 3-Methylbenzaldehyde + NADP+ + H2O <=> m-Methylbenzoate + NADPH + H+ (R05664, EC 1.2.1.28). Catalysed by benzaldehyde dehydrogenase (NAD): XSP_000363.
  2-Hydroxy-2,4-pentadienoate => 4-Hydroxy-2-oxopentanoate. 2-Hydroxy-2,4-pentadienoate + H2O <=> 4-Hydroxy-2-oxopentanoate (R02601, EC 4.2.1.80). Catalysed by 2-keto-4-pentenoate hydratase: XSP_000163.
